Staphyloxanthin biosynthesis in Chryseobacterium oleae

Class: Carotenoid biosynthesis. Proteins placed by automatic annotation (unreviewed entries).

Other members. Genes: SAMN05421594_1230 (A0A1I4WIW0)
